Glycolysis in Stieleria bergensis

Class: Carbohydrate degradation. Proteins placed by automatic annotation (unreviewed entries).

Sub-pathway: D-glyceraldehyde 3-phosphate and glycerone phosphate from D-glucose
Step 2 of 4: glucose-6-phosphate isomerase (EC 5.3.1.9). Genes: pgi (SV7mr_03140, A0A517SNY2)
  alpha-D-glucose 6-phosphate = beta-D-fructose 6-phosphate [RHEA:11816]
Step 3 of 4: diphosphate--fructose-6-phosphate 1-phosphotransferase (EC 2.7.1.90). Genes: pfp (SV7mr_47020, A0A517T184)
  beta-D-fructose 6-phosphate + diphosphate = beta-D-fructose 1,6-bisphosphate + phosphate + H(+) [RHEA:13613]
Step 3 of 4: 6-phosphofructokinase (EC 2.7.1.11). Genes: pfkA (SV7mr_39310, A0A517SZ33)
  beta-D-fructose 6-phosphate + ATP = beta-D-fructose 1,6-bisphosphate + ADP + H(+) [RHEA:16109]
Step 4 of 4: fructose-bisphosphate aldolase (EC 4.1.2.13). Genes: fda (SV7mr_15930, A0A517SSH9)
  beta-D-fructose 1,6-bisphosphate = D-glyceraldehyde 3-phosphate + dihydroxyacetone phosphate [RHEA:14729]

Sub-pathway: D-glyceraldehyde 3-phosphate from glycerone phosphate
Step 1 of 1: triose-phosphate isomerase (EC 5.3.1.1). Genes: tpiA (SV7mr_43920, A0A517T0M4)
  D-glyceraldehyde 3-phosphate = dihydroxyacetone phosphate [RHEA:18585]

Sub-pathway: pyruvate from D-glyceraldehyde 3-phosphate
Step 2 of 5: phosphoglycerate kinase (EC 2.7.2.3). Genes: pgk (SV7mr_42520, A0A517T061)
  (2R)-3-phosphoglycerate + ATP = (2R)-3-phospho-glyceroyl phosphate + ADP [RHEA:14801]
Step 3 of 5: phosphoglycerate mutase (2,3-diphosphoglycerate-dependent) (EC 5.4.2.11); phosphoglycerate mutase (2,3-diphosphoglycerate-independent) (EC 5.4.2.12). Genes: gpmI (SV7mr_12710, A0A517SRL6)
  (2R)-2-phosphoglycerate = (2R)-3-phosphoglycerate [RHEA:15901]
Step 4 of 5: phosphopyruvate hydratase (EC 4.2.1.11). Genes: eno (SV7mr_28760, A0A517SW46)
  (2R)-2-phosphoglycerate = phosphoenolpyruvate + H2O [RHEA:10164]
Step 5 of 5: pyruvate kinase (EC 2.7.1.40). Genes: pykF (SV7mr_01720, A0A517SNJ2), pyk (SV7mr_05590, A0A517SPM8)
  pyruvate + ATP = phosphoenolpyruvate + ADP + H(+) [RHEA:18157]
